One subsystem of AGORA2 Blastococcus massiliensis AP3, a genome-scale metabolic model of Blastococcus massiliensis AP3, version 2.01: 8 reactions and 22 genes.

1. acyl-CoA dehydrogenase (hexanoyl-CoA), EC 1.3.8.1
   H+ + trans-Hex-2-enoyl-CoA + NADH ⇌ Hexanoyl-CoA (n-C6:0CoA) + NAD+  (cytosol)
   Genes: g.208017.CDS.3443 or g.208017.CDS.1798 or g.208017.CDS.161 or g.208017.CDS.2603 or g.208017.CDS.629 or g.208017.CDS.3082

2. glutaryl-CoA dehydrogenase, EC 1.3.8.6
   FAD + glutaryl-CoA(5-) + H+ → crotonoyl-CoA(4-) + CO2 + FADH2  (cytosol)
   Genes: g.208017.CDS.2719

3. acyl-CoA dehydrogenase (butanoyl-CoA), EC 1.3.8.1
   crotonoyl-CoA(4-) + H+ + NADH ⇌ Butanoyl-CoA + NAD+  (cytosol)
   Genes: (g.208017.CDS.629 or g.208017.CDS.3082 or g.208017.CDS.161 or g.208017.CDS.3443 or g.208017.CDS.1798 or g.208017.CDS.2603) or (g.208017.CDS.1801 or g.208017.CDS.497 or g.208017.CDS.3552 or g.208017.CDS.285 or g.208017.CDS.3639 or g.208017.CDS.2225 or g.208017.CDS.687 or g.208017.CDS.1546)

4. acyl-CoA dehydrogenase (butanoyl-CoA)
   Butanoyl-CoA + FAD → crotonoyl-CoA(4-) + FADH2  (cytosol)
   Genes: g.208017.CDS.479 or g.208017.CDS.3226

5. Hydroxymethylglutaryl-CoA lyase, EC 4.1.3.4
   Hydroxymethylglutaryl-CoA → Acetoacetate + Acetyl-CoA  (cytosol)
   Genes: g.208017.CDS.2411

6. acetoacetyl-CoA reductase reversible
   Acetoacetyl-CoA + H+ + NADPH → (S)-3-hydroxybutanoyl-CoA(4-) + NADP+  (cytosol)
   Genes: g.208017.CDS.1608 or g.208017.CDS.1608

7. succinate-semialdehyde dehydrogenase (NAD), reversible, EC 1.2.1.16, 1.2.1.24
   H2O + NAD+ + Succinic semialdehyde ⇌ 2 H+ + NADH + Succinate  (cytosol)
   Genes: g.208017.CDS.3345 or g.208017.CDS.3737 or g.208017.CDS.1433

8. succinate-semialdehyde dehydrogenase (NADP), reversible, EC 1.2.1.16
   H2O + NADP+ + Succinic semialdehyde ⇌ 2 H+ + NADPH + Succinate  (cytosol)
   Genes: g.208017.CDS.3345 or g.208017.CDS.1433 or g.208017.CDS.3737

Subsystem: Butanoate metabolism